Lelliottia_amnigena_S43_bc43_testmultiplegenomes (TheMEMOLab/SalmonMicrobialGenomeAtlas_SMGA): Citrate cycle (TCA cycle)
Organism: Lelliottia amnigena
11 reactions and 34 genes.
The model file names no subsystems; reactions are grouped by the subsystem or pathway that their identifiers have in BiGG, VMH, KEGG or MetaCyc, so a group may be only a fragment of its pathway.

reaction | equation | compartment | EC | gene rule | PMID
S malate NAD plus oxidoreductase | Nicotinamide adenine dinucleotide + L-Malate ⇌ H+ + Nicotinamide adenine dinucleotide - reduced + Oxaloacetate | cytosol | 1.1.1.299, 1.1.1.37 | Lelliottia_amnigena_S43_bc43__testmultiplegenomes.RAST.CDS.4180 or Lelliottia_amnigena_S43_bc43__testmultiplegenomes.RAST.CDS.4179 | -
acetyl CoA oxaloacetate C acetyltransferase thioester hydrolysing | H2O + Acetyl-CoA + Oxaloacetate → H+ + Coenzyme A + Citrate | cytosol | 2.3.3.1, 2.3.3.16, 2.3.3.3 | Lelliottia_amnigena_S43_bc43__testmultiplegenomes.RAST.CDS.6601 or Lelliottia_amnigena_S43_bc43__testmultiplegenomes.RAST.CDS.6602 | -
citrate hydro lyase cis aconitate forming | Citrate ⇌ H2O + Cis-Aconitate | cytosol | 4.2.1.3, 4.2.1.4 | (Lelliottia_amnigena_S43_bc43__testmultiplegenomes.RAST.CDS.2072 or Lelliottia_amnigena_S43_bc43__testmultiplegenomes.RAST.CDS.2073 or Lelliottia_amnigena_S43_bc43__testmultiplegenomes.RAST.CDS.2071) or (Lelliottia_amnigena_S43_bc43__testmultiplegenomes.RAST.CDS.5754 or Lelliottia_amnigena_S43_bc43__testmultiplegenomes.RAST.CDS.5751 or Lelliottia_amnigena_S43_bc43__testmultiplegenomes.RAST.CDS.5753 or Lelliottia_amnigena_S43_bc43__testmultiplegenomes.RAST.CDS.5752 or Lelliottia_amnigena_S43_bc43__testmultiplegenomes.RAST.CDS.5755) | -
isocitrate hydro lyase cis aconitate forming | Isocitrate ⇌ H2O + Cis-Aconitate | cytosol | 4.2.1.3 | (Lelliottia_amnigena_S43_bc43__testmultiplegenomes.RAST.CDS.2073 or Lelliottia_amnigena_S43_bc43__testmultiplegenomes.RAST.CDS.2072 or Lelliottia_amnigena_S43_bc43__testmultiplegenomes.RAST.CDS.2071) or (Lelliottia_amnigena_S43_bc43__testmultiplegenomes.RAST.CDS.5755 or Lelliottia_amnigena_S43_bc43__testmultiplegenomes.RAST.CDS.5752 or Lelliottia_amnigena_S43_bc43__testmultiplegenomes.RAST.CDS.5751 or Lelliottia_amnigena_S43_bc43__testmultiplegenomes.RAST.CDS.5754 or Lelliottia_amnigena_S43_bc43__testmultiplegenomes.RAST.CDS.5753) | -
Succinate CoA ligase ADP forming | ATP + Coenzyme A + Succinate ⇌ ADP + Phosphate + Succinyl-CoA | cytosol | 6.2.1.5 | (Lelliottia_amnigena_S43_bc43__testmultiplegenomes.RAST.CDS.6618 or Lelliottia_amnigena_S43_bc43__testmultiplegenomes.RAST.CDS.6617) and (Lelliottia_amnigena_S43_bc43__testmultiplegenomes.RAST.CDS.6619 or Lelliottia_amnigena_S43_bc43__testmultiplegenomes.RAST.CDS.6620) | -
succinyl CoA enzyme N6 dihydrolipoyllysine S succinyltransferase | Succinyl-CoA + Dihydrolipoamide ⇌ Coenzyme A + S-Succinyldihydrolipoamide | cytosol | 2.3.1.61 | Lelliottia_amnigena_S43_bc43__testmultiplegenomes.RAST.CDS.6614 or Lelliottia_amnigena_S43_bc43__testmultiplegenomes.RAST.CDS.6615 or Lelliottia_amnigena_S43_bc43__testmultiplegenomes.RAST.CDS.6616 or Lelliottia_amnigena_S43_bc43__testmultiplegenomes.RAST.CDS.6613 | -
R03316 | 3-Carboxy-1-hydroxypropyl-ThPP + Lipoamide ⇌ Thiamine diphosphate + S-Succinyldihydrolipoamide | cytosol | 1.2.4.2 | Lelliottia_amnigena_S43_bc43__testmultiplegenomes.RAST.CDS.6610 or Lelliottia_amnigena_S43_bc43__testmultiplegenomes.RAST.CDS.6612 or Lelliottia_amnigena_S43_bc43__testmultiplegenomes.RAST.CDS.6611 or Lelliottia_amnigena_S43_bc43__testmultiplegenomes.RAST.CDS.6609 or Lelliottia_amnigena_S43_bc43__testmultiplegenomes.RAST.CDS.6607 or Lelliottia_amnigena_S43_bc43__testmultiplegenomes.RAST.CDS.6608 | -
R00621 | H+ + Thiamine diphosphate + 2-Oxoglutarate → CO2 + 3-Carboxy-1-hydroxypropyl-ThPP | cytosol | 1.2.4.2 | Lelliottia_amnigena_S43_bc43__testmultiplegenomes.RAST.CDS.6611 or Lelliottia_amnigena_S43_bc43__testmultiplegenomes.RAST.CDS.6612 or Lelliottia_amnigena_S43_bc43__testmultiplegenomes.RAST.CDS.6610 or Lelliottia_amnigena_S43_bc43__testmultiplegenomes.RAST.CDS.6608 or Lelliottia_amnigena_S43_bc43__testmultiplegenomes.RAST.CDS.6607 or Lelliottia_amnigena_S43_bc43__testmultiplegenomes.RAST.CDS.6609 | -
S malate hydro lyase fumarate forming | L-Malate ⇌ H2O + Fumarate | cytosol | 4.2.1.2 | (Lelliottia_amnigena_S43_bc43__testmultiplegenomes.RAST.CDS.815 or Lelliottia_amnigena_S43_bc43__testmultiplegenomes.RAST.CDS.816) or (Lelliottia_amnigena_S43_bc43__testmultiplegenomes.RAST.CDS.7780 or Lelliottia_amnigena_S43_bc43__testmultiplegenomes.RAST.CDS.7779 or Lelliottia_amnigena_S43_bc43__testmultiplegenomes.RAST.CDS.7781) or (Lelliottia_amnigena_S43_bc43__testmultiplegenomes.RAST.CDS.7778 or Lelliottia_amnigena_S43_bc43__testmultiplegenomes.RAST.CDS.7777) | -
Isocitrate NADP plus oxidoreductase | Nicotinamide adenine dinucleotide phosphate + Isocitrate ⇌ H+ + Nicotinamide adenine dinucleotide phosphate - reduced + Oxalatosuccinate(3-) | cytosol | 1.1.1.42 | Lelliottia_amnigena_S43_bc43__testmultiplegenomes.RAST.CDS.7384 | -
oxalosuccinate carboxy lyase 2 oxoglutarate forming | H+ + Oxalatosuccinate(3-) → CO2 + 2-Oxoglutarate | cytosol | 1.1.1.42, 4.1.1.- | Lelliottia_amnigena_S43_bc43__testmultiplegenomes.RAST.CDS.7384 | -